MapMan bin: External stimuli response > light > red/far red light > substrate adaptor module of CUL4-DDB1 ubiquitin ligase complex > regulator component SPA
Species: Coffea canephora
Database: MapMan bin assignment (PLAZA 5.0)
Identifier: 26.1.1.3.2
Parent bin: External stimuli response > light > red/far red light > substrate adaptor module of CUL4-DDB1 ubiquitin ligase complex

Genes assigned to this bin (2):
- Cc08_g15740
- Cc02_g39010
